Organism: Pan troglodytes

Receptors in cell-cell communication lists:
- TEK: listed by ConnectomeDB2025; inferred from the human pair; PMID 10051567, 15284220
- TIE1: listed by ConnectomeDB2025; inferred from the human pair; PMID 10051567, 15851516

Ligand: ANGPT4